Riboflavin biosynthesis in Xenorhabdus eapokensis

Class: Cofactor biosynthesis. Proteins placed by automatic annotation (unreviewed entries).

Sub-pathway: 2-hydroxy-3-oxobutyl phosphate from D-ribulose 5-phosphate
Step 1 of 1: 3,4-dihydroxy-2-butanone-4-phosphate synthase (EC 4.1.99.12). Genes: ribB (Xedl_02910, A0A1Q5TMS6)
  D-ribulose 5-phosphate = (2S)-2-hydroxy-3-oxobutyl phosphate + formate + H(+) [RHEA:18457]

Sub-pathway: 5-amino-6-(D-ribitylamino)uracil from GTP
Step 1 of 4: GTP cyclohydrolase II (EC 3.5.4.25). Genes: ribA (Xedl_01877, A0A1Q5TSS3)
  GTP + 4 H2O = 2,5-diamino-6-hydroxy-4-(5-phosphoribosylamino)-pyrimidine + formate + 2 phosphate + 3 H(+) [RHEA:23704]
Step 2 of 4: diaminohydroxyphosphoribosylaminopyrimidine deaminase (EC 3.5.4.26); 5-amino-6-(5-phosphoribosylamino)uracil reductase (EC 1.1.1.193). Genes: ribD (Xedl_01130, A0A1Q5TVU4)
  2,5-diamino-6-hydroxy-4-(5-phosphoribosylamino)-pyrimidine + H2O + H(+) = 5-amino-6-(5-phospho-D-ribosylamino)uracil + NH4(+) [RHEA:21868]
  5-amino-6-(5-phospho-D-ribitylamino)uracil + NADP(+) = 5-amino-6-(5-phospho-D-ribosylamino)uracil + NADPH + H(+) [RHEA:17845]

Sub-pathway: riboflavin from 2-hydroxy-3-oxobutyl phosphate and 5-amino-6-(D-ribitylamino)uracil
Step 1 of 2: 6,7-dimethyl-8-ribityllumazine synthase (EC 2.5.1.78). Genes: ribH (Xedl_01131, A0A1Q5TVV0)
  (2S)-2-hydroxy-3-oxobutyl phosphate + 5-amino-6-(D-ribitylamino)uracil = 6,7-dimethyl-8-(1-D-ribityl)lumazine + phosphate + 2 H2O + H(+) [RHEA:26152]
Step 2 of 2: riboflavin synthase (EC 2.5.1.9). Genes: Xedl_00283 (A0A1Q5U008)
  2 6,7-dimethyl-8-(1-D-ribityl)lumazine + H(+) = 5-amino-6-(D-ribitylamino)uracil + riboflavin [RHEA:20772]
